L-glutamate biosynthesis via GLT pathway in Camellia sinensis var. sinensis

Class: Amino-acid biosynthesis. Proteins placed by automatic annotation (unreviewed entries).

Sub-pathway: L-glutamate from 2-oxoglutarate and L-glutamine (NAD(+) route)
Step 1 of 1: glutamate synthase (NADH) (EC 1.4.1.14). Genes: TEA_023897 (A0A4S4DFQ4), TEA_003532 (A0A4S4DW20)
  2 L-glutamate + NAD(+) = L-glutamine + 2-oxoglutarate + NADH + H(+) [RHEA:13753]
